Gluconeogenesis in Nothocercus nigrocapillus

Class: Carbohydrate biosynthesis. Proteins placed by automatic annotation (unreviewed entries).

Member: phosphoenolpyruvate carboxykinase (GTP) (EC 4.1.1.32). Genes: Pck1 (NOTNIG_R11586, A0A851T7M4)
  oxaloacetate + GTP = phosphoenolpyruvate + GDP + CO2 [RHEA:10388]
  L-seryl-[protein] + GTP = O-phospho-L-seryl-[protein] + GDP + H(+) [RHEA:64020]
Member: fructose-bisphosphatase (EC 3.1.3.11). Genes: Fbp2 (NOTNIG_R12389, A0A851TJR3)
  beta-D-fructose 1,6-bisphosphate + H2O = beta-D-fructose 6-phosphate + phosphate [RHEA:11064]
Member: glucose-6-phosphatase (EC 3.1.3.9). Genes: G6pc (NOTNIG_R03985, A0A851TH19)
  D-glucose 6-phosphate + H2O = D-glucose + phosphate [RHEA:16689]
Member: triose-phosphate isomerase (EC 5.3.1.1); methylglyoxal synthase (EC 4.2.3.3). Genes: Tpi1 (NOTNIG_R09964, A0A851TFV3)
  D-glyceraldehyde 3-phosphate = dihydroxyacetone phosphate [RHEA:18585]
  dihydroxyacetone phosphate = methylglyoxal + phosphate [RHEA:17937]
